Histidine metabolism - Tachyglossus aculeatus (Australian echidna)
KEGG pathway tacu00340
Organism: Tachyglossus aculeatus (Australian echidna) (Eukaryotes > Animals > Mammals > Monotremata)
Genes are placed on KEGG's reference pathway by orthology. The organism may not use every step.
Only part of this genome's gene assignments is listed here.
Class: Metabolism > Amino acid metabolism

Histidine degradation, histidine => N-formiminoglutamate => glutamate (module M00045, complete in this genome)
1. L-Histidine => Urocanate. L-Histidine <=> Urocanate + Ammonia (R01168, EC 4.3.1.3). Catalysed by histidine ammonia-lyase: HAL (119937205).
2. Urocanate => 4-Imidazolone-5-propanoate. 4-Imidazolone-5-propanoate <=> Urocanate + H2O (R02914, EC 4.2.1.49). Catalysed by urocanate hydratase: UROC1 (119950158).
3. 4-Imidazolone-5-propanoate => N-Formimino-L-glutamate. 4-Imidazolone-5-propanoate + H2O <=> N-Formimino-L-glutamate (R02288, EC 3.5.2.7). Catalysed by imidazolonepropionase: AMDHD1 (119937270).
4. N-Formimino-L-glutamate => N-Formyl-L-glutamate. Reaction R02286.
5. N-Formyl-L-glutamate => L-Glutamate. Reaction R00525.
  Alternative to steps 4-5: N-Formimino-L-glutamate <=> L-Glutamate. 5-Formiminotetrahydrofolate + L-Glutamate <=> Tetrahydrofolate + N-Formimino-L-glutamate (R02287, EC 2.1.2.5). Catalysed by glutamate formiminotransferase / formiminotetrahydrofolate cyclodeaminase: FTCD (119930977).

Further reactions
  N(pi)-Methyl-L-histidine => beta-Alanyl-N(pi)-methyl-L-histidine. ATP + N(pi)-Methyl-L-histidine + beta-Alanine <=> ADP + Orthophosphate + beta-Alanyl-N(pi)-methyl-L-histidine (R03286, EC 6.3.2.11). Catalysed by carnosine synthase: CARNS1 (119943607).
  beta-Alanyl-N(pi)-methyl-L-histidine => N(pi)-Methyl-L-histidine. beta-Alanyl-N(pi)-methyl-L-histidine + H2O <=> beta-Alanine + N(pi)-Methyl-L-histidine (R03288, EC 3.4.13.20). Catalysed by beta-Ala-His dipeptidase: CNDP1 (119949498).
  Imidazole-4-acetaldehyde => Imidazole-4-acetate. Imidazole-4-acetaldehyde + NAD+ + H2O <=> Imidazole-4-acetate + NADH + H+ (R04065, EC 1.2.1.3). Catalysed by aldehyde dehydrogenase (NAD+): ALDH16A1 (119933241), ALDH3A2 (119939238), 119942005, 119942323, ALDH1B1 (119948081); aldehyde dehydrogenase family 9 member A1: ALDH9A1 (119938311); aldehyde dehydrogenase family 7 member A1: ALDH7A1 (119947963).
  N-Formyl-L-aspartate => L-Aspartate. N-Formyl-L-aspartate + H2O <=> Formate + L-Aspartate (R00526, EC 3.5.1.15). Catalysed by aspartoacylase: ASPA (119939359).
  L-Histidine => Carnosine. ATP + L-Histidine + beta-Alanine <=> ADP + Orthophosphate + Carnosine (R01164, EC 6.3.2.11). Catalysed by carnosine synthase: CARNS1.
  Carnosine => L-Histidine. Carnosine + H2O <=> beta-Alanine + L-Histidine (R01166, EC 3.4.13.20). Catalysed by beta-Ala-His dipeptidase: CNDP1.
  L-Histidine => Histamine. L-Histidine <=> Histamine + CO2 (R01167, EC 4.1.1.22). Catalysed by histidine decarboxylase: HDC (119945821).
  Histamine => N-Methylhistamine. S-Adenosyl-L-methionine + Histamine <=> S-Adenosyl-L-homocysteine + N-Methylhistamine (R02155, EC 2.1.1.8). Catalysed by histamine N-methyltransferase: 119932550.
  N-Methylhistamine => Methylimidazole acetaldehyde. N-Methylhistamine + H2O + Oxygen <=> Methylimidazole acetaldehyde + Ammonia + Hydrogen peroxide (R04674, EC 1.4.3.4). Catalysed by monoamine oxidase: MAOA (119939959), 119940154.
  Methylimidazole acetaldehyde => Methylimidazoleacetic acid. Methylimidazole acetaldehyde + NAD+ + H2O <=> Methylimidazoleacetic acid + NADH + H+ (R04996, EC 1.2.1.5). Catalysed by aldehyde dehydrogenase (NAD(P)+): ALDH3A1 (119939209), ALDH3B1 (119943588).
  Carnosine => beta-Alanyl-N(pi)-methyl-L-histidine. S-Adenosyl-L-methionine + Carnosine <=> S-Adenosyl-L-homocysteine + beta-Alanyl-N(pi)-methyl-L-histidine (R02144, EC 2.1.1.22). Catalysed by carnosine N-methyltransferase: CARNMT1 (119948109); carnosine N-methyltransferase: 119932549.

Modules complete in this genome
  Histidine degradation, histidine => N-formiminoglutamate => glutamate (M00045)
